# C5-Branched dibasic acid metabolism - Komagataeibacter rhaeticus
KEGG pathway kre00660
Organism: Komagataeibacter rhaeticus (Prokaryotes > Bacteria > Alphaproteobacteria > Komagataeibacter)
Projected from a reference pathway through KEGG orthologs, so not all of it need apply to this organism.
Class: Metabolism > Carbohydrate metabolism

## Isoleucine biosynthesis, pyruvate => 2-oxobutanoate (module M00535, partly present)
(1) Pyruvate => (R)-2-Methylmalate. Reaction R07399. No gene is listed for this step.
(2) (R)-2-Methylmalate <=> 2-Methylmaleate. (R)-2-Methylmalate <=> 2-Methylmaleate + H2O (R03896, EC 4.2.1.35). Catalysed by 3-isopropylmalate/(R)-2-methylmalate dehydratase large subunit: leuC (GWK63_10495); 3-isopropylmalate/(R)-2-methylmalate dehydratase small subunit: leuD (GWK63_10490).
(3) 2-Methylmaleate <=> D-erythro-3-Methylmalate. 2-Methylmaleate + H2O <=> D-erythro-3-Methylmalate (R03898, EC 4.2.1.35). Catalysed by 3-isopropylmalate/(R)-2-methylmalate dehydratase large subunit: leuC; 3-isopropylmalate/(R)-2-methylmalate dehydratase small subunit: leuD.
(4) D-erythro-3-Methylmalate <=> 2-Oxobutanoate. 2-Oxobutanoate + CO2 + NADH + H+ <=> D-erythro-3-Methylmalate + NAD+ (R00994, EC 1.1.1.85). Catalysed by 3-isopropylmalate dehydrogenase: leuB (GWK63_10485).

## Further reactions
- Pyruvate => (S)-2-Acetolactate. (S)-2-Acetolactate + CO2 <=> 2 Pyruvate (R00226, EC 2.2.1.6). Catalysed by acetolactate synthase I/II/III large subunit: alsS (GWK63_12930), ilvB (GWK63_14185); acetolactate synthase I/III small subunit: ilvN (GWK63_14180).
- (S)-2-Acetolactate => (R)-Acetoin. (S)-2-Acetolactate <=> (R)-Acetoin + CO2 (R02948, EC 4.1.1.5). Catalysed by acetolactate decarboxylase: budA (GWK63_12935).
- Itaconate <=> Itaconyl-CoA. ATP + Itaconate + CoA <=> ADP + Orthophosphate + Itaconyl-CoA (R02404, EC 6.2.1.5). Catalysed by succinyl-CoA synthetase alpha subunit: sucD (GWK63_05260); succinyl-CoA synthetase beta subunit: sucC (GWK63_05265).
